# Cell wall organisation > pectin > rhamnogalacturonan II > biosynthesis

Organism: Aquilegia oxysepala
Source: MapMan bin assignment (PLAZA 5.0)

Cell wall organisation > pectin > rhamnogalacturonan II > biosynthesis > 1,3-alpha-D-xylosyltransferase (1):
Aqoxy3G00722

Cell wall organisation > pectin > rhamnogalacturonan II > biosynthesis > 2-keto-3-deoxymanno-octulosonic acid (KDO) biosynthesis (4):
Aqoxy1G02432, Aqoxy2G03662, Aqoxy5G00217, Aqoxy7G03543

Identifier: 21.3.3.1
Parent bin: Cell wall organisation > pectin > rhamnogalacturonan II
Child terms with annotated genes: Cell wall organisation > pectin > rhamnogalacturonan II > biosynthesis > 1,3-alpha-D-xylosyltransferase (1); Cell wall organisation > pectin > rhamnogalacturonan II > biosynthesis > 2-keto-3-deoxymanno-octulosonic acid (KDO) biosynthesis (4)
